# Sulfur metabolism - Elizabethkingia miricola
KEGG pathway elb00920
Organism: Elizabethkingia miricola (Prokaryotes > Bacteria > Bacteroidota > Elizabethkingia)
Projected from a reference pathway through KEGG orthologs, so not all of it need apply to this organism.
Class: Metabolism > Energy metabolism

Sulfur is an essential element for life and the metabolism of organic sulfur compounds plays an important role in the global sulfur cycle. Sulfur occurs in various oxidation states ranging from +6 in sulfate to -2 in sulfide (H2S). Sulfate reduction can occur in both an energy consuming assimilatory pathway and an energy producing dissimilatory pathway. The assimilatory pathway, which is found in a wide range of organisms, produces reduced sulfur compounds for the biosynthesis of S-containing amino acids and does not lead to direct excretion of sulfide. In the dissimilatory pathway, which is restricted to obligatory anaerobic bacterial and archaeal lineages, sulfate (or sulfur) is the terminal electron acceptor of the respiratory chain producing large quantities of inorganic sulfide. Both pathways start from the activation of sulfate by reaction with ATP to form adenylyl sulfate (APS). In the assimilatory pathway APS is converted to 3'-phosphoadenylyl sulfate (PAPS) and then reduced to sulfite, and sulfite is further reduced to sulfide by the assimilatory sulfite reductase. In the dissimilatory pathway APS is directly reduced to sulfite, and sulfite is further reduced to sulfide by the dissimilatory sulfite reductase. The capacity for oxidation of sulfur is quite widespread among bacteria and archaea, comprising phototrophs and chemolithoautotrophs. The SOX (sulfur-oxidation) system is a well-known sulfur oxidation pathway and is found in both photosynthetic and non-photosynthetic sulfur-oxidizing bacteria. Green sulfur bacteria and purple sulfur bacteria carry out anoxygenic photosynthesis with reduced sulfur compounds such as sulfide and elemental sulfur, as well as thiosulfate (in some species with the SOX system), as the electron donor for photoautotrophic growth. In some chemolithoautotrophic sulfur oxidizers (such as Thiobacillus denitrificans), it has been suggested that dissimilatory sulfur reduction enzymes operate in the reverse direction, forming a sulfur oxidation pathway from sulfite to APS and then to sulfate.

Cysteine biosynthesis, serine => cysteine (module M00021, complete in this genome)
Step 1: L-Serine => O-Acetyl-L-serine. L-Serine + Acetyl-CoA <=> O-Acetyl-L-serine + CoA (R00586, EC 2.3.1.30). Catalysed by serine O-acetyltransferase: cysE_1 (VO54_03304), cysE_2 (VO54_03378).
Step 2: O-Acetyl-L-serine + Hydrogen sulfide => L-Cysteine. O-Acetyl-L-serine + Hydrogen sulfide <=> L-Cysteine + Acetate (R00897, EC 2.5.1.47). Catalysed by cysteine synthase: cysK (VO54_03379).

Assimilatory sulfate reduction, sulfate => H2S (module M00176, partly present)
Step 1: Sulfate <=> Adenylyl sulfate. ATP + Sulfate <=> Diphosphate + Adenylyl sulfate (R00529, EC 2.7.7.4). Catalysed by sulfate adenylyltransferase subunit 1: cysNC (VO54_03377); sulfate adenylyltransferase subunit 2: cysD (VO54_03376).
Step 2: Adenylyl sulfate => 3'-Phosphoadenylyl sulfate. Reaction R00509. No gene is listed for this step.
Step 3: 3'-Phosphoadenylyl sulfate => Sulfite. Thioredoxin + 3'-Phosphoadenylyl sulfate <=> Thioredoxin disulfide + Sulfite + Adenosine 3',5'-bisphosphate (R02021, EC 1.8.4.8). Catalysed by phosphoadenosine phosphosulfate reductase: cysH (VO54_03375).
Step 4: Sulfite <=> Hydrogen sulfide. Hydrogen sulfide + 3 NADP+ + 3 H2O <=> Sulfite + 3 NADPH + 3 H+ (R00858, EC 1.8.1.2). Catalysed by sulfite reductase (NADPH) flavoprotein alpha-component: cysJ_1 (VO54_02975), cysJ_2 (VO54_03381); sulfite reductase (NADPH) hemoprotein beta-component: cysI (VO54_03382).

Further reactions
- 3'-Phosphoadenylyl sulfate => Adenylyl sulfate. 3'-Phosphoadenylyl sulfate + H2O <=> Adenylyl sulfate + Orthophosphate (R00508, EC 3.1.3.7). Catalysed by bifunctional oligoribonuclease and PAP phosphatase NrnA: nrnA (VO54_02321).
- O-Succinyl-L-homoserine + Hydrogen sulfide => Succinate + L-Homocysteine. O-Succinyl-L-homoserine + Hydrogen sulfide <=> L-Homocysteine + Succinate (R01288, EC 2.5.1.-). Catalysed by O-succinylhomoserine sulfhydrylase: metZ (VO54_03043).
- Thiosulfate => Sulfite. Thiosulfate + Cyanide ion <=> Sulfite + Thiocyanate (R01931, EC 2.8.1.1). Catalysed by thiosulfate/3-mercaptopyruvate sulfurtransferase: sseA (VO54_02891).
- L-Homoserine => O-Succinyl-L-homoserine. Succinyl-CoA + L-Homoserine <=> CoA + O-Succinyl-L-homoserine (R01777, EC 2.3.1.46). Catalysed by homoserine O-acetyltransferase/O-succinyltransferase: metX (VO54_03041).

Modules complete in this genome
- Cysteine biosynthesis, serine => cysteine (M00021)
